EMBL GEMs Mycobacterium parmense DSM 44553: Vitamins and Cofactor Biosynthesis
Organism: Mycobacterium parmense DSM 44553
7 reactions and 5 genes.
The model file names no subsystems; reactions are grouped by the subsystem or pathway that their identifiers have in BiGG, VMH, KEGG or MetaCyc, so a group may be only a fragment of its pathway.

1. Acyl Carrier Protein Synthase (ACPS), EC 3.6.1.-
   CoA + H2O -> 2 H+ + Pantetheine 4'-phosphate + Adenosine 3',5'-bisphosphate  (cytosol)
   Genes: WP_085269155.1

2. Hydroxymethylpyrimidine kinase (CTP) (HMPK2)
   4-Amino-5-hydroxymethyl-2-methylpyrimidine + CTP -> 4-Amino-2-methyl-5-phosphomethylpyrimidine + CDP + H+  (cytosol)
   Genes: WP_085272044.1

3. Hydroxymethylpyrimidine kinase (UTP) (HMPK3)
   4-Amino-5-hydroxymethyl-2-methylpyrimidine + UTP -> 4-Amino-2-methyl-5-phosphomethylpyrimidine + H+ + UDP  (cytosol)
   Genes: WP_085272044.1

4. Hydroxymethylpyrimidine kinase (GTP) (HMPK4)
   4-Amino-5-hydroxymethyl-2-methylpyrimidine + GTP -> 4-Amino-2-methyl-5-phosphomethylpyrimidine + GDP + H+  (cytosol)
   Genes: WP_085272044.1

5. 2C-methyl-D-erythritol 2,4 cyclodiphosphate dehydratase (MECDPDH4)
   2-C-methyl-D-erythritol 2,4-cyclodiphosphate + H+ + Ferredoxin (reduced form 4:2) -> 1-hydroxy-2-methyl-2-(E)-butenyl 4-diphosphate + H2O + Ferredoxin (oxidized form 4:2)  (cytosol)
   Genes: WP_085269206.1

6. 5,10-methylenetetrahydrofolate reductase (FADH2) (MTHFR), EC 1.7.99.5
   FADH2 + H+ + 5,10-Methylenetetrahydrofolate -> 5-Methyltetrahydrofolate + FAD  (cytosol)
   Genes: WP_085268465.1

7. Phosphopantothenate-cysteine ligase (PPNCL), EC 6.3.2.5
   D-4'-Phosphopantothenate + CTP + L-Cysteine -> N-((R)-4-Phosphopantothenoyl)-L-cysteine + CDP + H+ + Phosphate  (cytosol)
   Genes: WP_085269683.1